# Ascorbate and aldarate metabolism - Stackebrandtia nassauensis
KEGG pathway sna00053
Organism: Stackebrandtia nassauensis (Prokaryotes > Bacteria > Actinomycetota > Stackebrandtia)
Genes are placed on KEGG's reference pathway by orthology. The organism may not use every step.
Class: Metabolism > Carbohydrate metabolism

## Reactions
  UDP-glucose => UDP-glucuronate. UDP-glucose + H2O + 2 NAD+ <=> UDP-glucuronate + 2 NADH + 2 H+ (R00286, EC 1.1.1.22). Catalysed by UDPglucose 6-dehydrogenase: Snas_5678.
  L-Gulonate <=> L-Gulono-1,4-lactone. L-Gulono-1,4-lactone + H2O <=> L-Gulonate (R02933, EC 3.1.1.17). Catalysed by gluconolactonase: Snas_4631.
  L-Ribulose 5-phosphate <=> D-Xylulose 5-phosphate (R05850, EC 5.1.3.4). Catalysed by L-ribulose-5-phosphate 4-epimerase: Snas_2887.
  D-Glucuronolactone <=> D-Glucarate. D-Glucuronolactone + NAD+ + 2 H2O <=> D-Glucarate + NADH + H+ (R02957, EC 1.2.1.3). Catalysed by aldehyde dehydrogenase (NAD+): Snas_0742.
  D-Glucarate <=> 5-Dehydro-4-deoxy-D-glucarate. D-Glucarate <=> 5-Dehydro-4-deoxy-D-glucarate + H2O (R02752, EC 4.2.1.40). Catalysed by glucarate dehydratase: Snas_0754, Snas_3321.
  5-Dehydro-4-deoxy-D-glucarate <=> 2,5-Dioxopentanoate. 5-Dehydro-4-deoxy-D-glucarate <=> 2,5-Dioxopentanoate + H2O + CO2 (R02279, EC 4.2.1.41). Catalysed by 5-dehydro-4-deoxyglucarate dehydratase: Snas_0755.
  2,5-Dioxopentanoate <=> 2-Oxoglutarate. 2,5-Dioxopentanoate + NADP+ + H2O <=> 2-Oxoglutarate + NADPH + H+ (R00264, EC 1.2.1.3). Catalysed by aldehyde dehydrogenase (NAD+): Snas_0742.
  D-Glucarate <=> 2-Dehydro-3-deoxy-D-glucarate. D-Glucarate <=> 2-Dehydro-3-deoxy-D-glucarate + H2O (R08056, EC 4.2.1.40). Catalysed by glucarate dehydratase: Snas_0754, Snas_3321.
  D-Galacturonate => D-Galactaro-1,5-lactone. D-Galacturonate + NAD+ <=> D-Galactaro-1,5-lactone + NADH + H+ (R10841, EC 1.1.1.203). Catalysed by uronate dehydrogenase: Snas_0760.

## Compounds on the reference map, across all species
Pyruvate; 2-Oxoglutarate; UDP-glucose; Ascorbate; GDP-mannose; myo-Inositol; UDP-glucuronate; D-Glucuronate; D-Xylulose 5-phosphate; L-Arabinose; D-Galacturonate; 2,5-Dioxopentanoate; L-Arabinonate; 3-Dehydro-L-gulonate; 5-Dehydro-4-deoxy-D-glucarate; 2-Dehydro-3-deoxy-L-arabinonate; L-Gulonate; D-Glucarate; D-Galactarate; L-Gulono-1,4-lactone; Monodehydroascorbate; L-Ribulose 5-phosphate; L-Arabinono-1,4-lactone; L-Galactono-1,4-lactone; 2-Hydroxy-3-oxopropanoate; Threonate; L-Galactose; GDP-L-galactose; D-Glucuronolactone; 3-Dehydro-L-threonate; L-xylo-Hexulonolactone; L-Xylulose 5-phosphate; 2-Dehydro-3-deoxy-D-xylonate; 2-Dehydro-3-deoxy-D-glucarate; (4R,5S)-4,5,6-Trihydroxy-2,3-dioxohexanoate; D-Glucuronate 1-phosphate; 5-Hydroxy-2,4-dioxopentanoate; L-Xylonate; L-Lyxonate; Dehydroascorbate; 3-Dehydro-L-gulonate 6-phosphate; L-Gulose; L-Gulose 1-phosphate; GDP-L-gulose; beta-L-Galactose 1-phosphate; L-Galactonate; L-Ascorbate 6-phosphate
